Arginine and proline metabolism - Syntrophotalea carbinolica
KEGG pathway pca00330
Organism: Syntrophotalea carbinolica (Prokaryotes > Bacteria > Thermodesulfobacteriota > Syntrophotalea)
The steps and any description are KEGG's general ones. This genome's genes are matched to them by orthology.
Class: Metabolism > Amino acid metabolism

[Proline biosynthesis, glutamate => proline (module M00015, complete in this genome)]
Step 1: L-Glutamate => L-Glutamyl 5-phosphate. ATP + L-Glutamate <=> ADP + L-Glutamyl 5-phosphate (R00239, EC 2.7.2.11). Catalysed by glutamate 5-kinase: proB (Pcar_2580).
Step 2: L-Glutamyl 5-phosphate => L-Glutamate 5-semialdehyde. L-Glutamate 5-semialdehyde + Orthophosphate + NADP+ <=> L-Glutamyl 5-phosphate + NADPH + H+ (R03313, EC 1.2.1.41). Catalysed by glutamate-5-semialdehyde dehydrogenase: proA (Pcar_2579).
Step 3: L-Glutamate 5-semialdehyde <=> (S)-1-Pyrroline-5-carboxylate. L-Glutamate 5-semialdehyde <=> (S)-1-Pyrroline-5-carboxylate + H2O (R03314). Non-enzymatic.
Step 4: (S)-1-Pyrroline-5-carboxylate <=> L-Proline. L-Proline + NADP+ <=> (S)-1-Pyrroline-5-carboxylate + NADPH + H+ (R01251, EC 1.5.1.2). Catalysed by pyrroline-5-carboxylate reductase: proC (Pcar_0397).

[Proline metabolism (module M00972, partly present)]
Step 1: L-Ornithine <=> L-Glutamate 5-semialdehyde. L-Ornithine + 2-Oxoglutarate <=> L-Glutamate 5-semialdehyde + L-Glutamate (R00667, EC 2.6.1.13). Catalysed by ornithine--oxo-acid transaminase: Pcar_2083.
Step 2: L-Glutamate 5-semialdehyde <=> (S)-1-Pyrroline-5-carboxylate. L-Glutamate 5-semialdehyde <=> (S)-1-Pyrroline-5-carboxylate + H2O (R03314). Non-enzymatic.
Step 3: (S)-1-Pyrroline-5-carboxylate <=> L-Proline. L-Proline + NAD+ <=> (S)-1-Pyrroline-5-carboxylate + NADH + H+ (R01248, EC 1.5.1.2). Catalysed by pyrroline-5-carboxylate reductase: proC. Alternatively: Reaction R01251 (proC), as in step 4 of module M00015.
Step 4: L-Proline => (S)-1-Pyrroline-5-carboxylate. Reaction R01253. No gene is listed for this step.

[Further reactions]
  L-Arginine => Agmatine. L-Arginine <=> Agmatine + CO2 (R00566, EC 4.1.1.19). Catalysed by arginine decarboxylase: speA (Pcar_2097).
  N4-Acetylaminobutanal => 4-Acetamidobutanoate. N4-Acetylaminobutanal + NAD+ + H2O <=> 4-Acetamidobutanoate + NADH + H+ (R05050, EC 1.2.1.3). Catalysed by aldehyde dehydrogenase (NAD+): Pcar_1701.
  4-Guanidinobutanamide => 4-Guanidinobutanoate. 4-Guanidinobutanamide + H2O <=> 4-Guanidinobutanoate + Ammonia (R03180, EC 3.5.1.4). Catalysed by amidase: Pcar_0501.
  N-Carbamoylputrescine => Putrescine. N-Carbamoylputrescine + H2O <=> Putrescine + CO2 + Ammonia (R01152, EC 3.5.1.53). Catalysed by N-carbamoylputrescine amidase: aguB (Pcar_1017).
  4-Aminobutyraldehyde => 4-Aminobutanoate. 4-Aminobutyraldehyde + NADP+ + H2O <=> 4-Aminobutanoate + NADPH + H+ (R01986, EC 1.2.1.3). Catalysed by aldehyde dehydrogenase (NAD+): Pcar_1701.
  4-Aminobutyraldehyde => 4-Aminobutanoate. 4-Aminobutyraldehyde + NAD+ + H2O <=> 4-Aminobutanoate + NADH + H+ (R02549, EC 1.2.1.3). Catalysed by aldehyde dehydrogenase (NAD+): Pcar_1701.
  Agmatine => N1-[(S)-3-amino-3-carboxypropyl]agmatine. N1-[(S)-3-amino-3-carboxypropyl]agmatine + NADP+ + H2O <=> Agmatine + L-Aspartate 4-semialdehyde + NADPH + H+ (R13291, EC 1.5.1.55). Catalysed by carboxyaminopropylagmatine dehydrogenase: Pcar_2095.
  N1-[(S)-3-amino-3-carboxypropyl]agmatine => N1-(3-Aminopropyl)agmatine. N1-[(S)-3-amino-3-carboxypropyl]agmatine <=> N1-(3-Aminopropyl)agmatine + CO2 (R13284, EC 4.1.1.127). Catalysed by carboxyaminopropylagmatine decarboxylase: nspC (Pcar_2096).
  Creatinine <=> Creatine. Creatinine + H2O <=> Creatine (R01884, EC 3.5.2.10). Catalysed by creatinine amidohydrolase: Pcar_1641.
  N-Methylhydantoin <=> N-Carbamoylsarcosine. ATP + N-Methylhydantoin + 2 H2O <=> ADP + Orthophosphate + N-Carbamoylsarcosine (R03187, EC 3.5.2.14). Catalysed by N-methylhydantoinase A: hyuA (Pcar_3103); N-methylhydantoinase B: hyuB (Pcar_3104).
  L-1-Pyrroline-3-hydroxy-5-carboxylate => Hydroxyproline. Hydroxyproline + NAD+ <=> L-1-Pyrroline-3-hydroxy-5-carboxylate + NADH + H+ (R03291, EC 1.5.1.2). Catalysed by pyrroline-5-carboxylate reductase: proC.
  L-1-Pyrroline-3-hydroxy-5-carboxylate => Hydroxyproline. Hydroxyproline + NADP+ <=> L-1-Pyrroline-3-hydroxy-5-carboxylate + NADPH + H+ (R03293, EC 1.5.1.2). Catalysed by pyrroline-5-carboxylate reductase: proC.
  L-erythro-4-Hydroxyglutamate => (4R)-4-Hydroxy-2-oxoglutarate. L-erythro-4-Hydroxyglutamate + 2-Oxoglutarate <=> (4R)-4-Hydroxy-2-oxoglutarate + L-Glutamate (R05052, EC 2.6.1.1). Catalysed by aspartate aminotransferase: aspC (Pcar_1573); aspartate aminotransferase: Pcar_1888.

[Other genes on the map]
  Pcar_2163: ornithine cyclodeaminase [K28013; EC 4.3.1.12]

[Modules complete in this genome]
  Proline biosynthesis, glutamate => proline (M00015)
